Peptidoglycan biosynthesis in Streptomyces mutabilis

Class: Cell wall biogenesis. Proteins placed by automatic annotation (unreviewed entries).

Member: D-alanine--D-alanine ligase (EC 6.3.2.4). Genes: ddl (FM21_22040, A0A086MX74)
  2 D-alanine + ATP = D-alanyl-D-alanine + ADP + phosphate + H(+) [RHEA:11224]
Member: UDP-N-acetylmuramate dehydrogenase (EC 1.3.1.98). Genes: murB (FM21_26315, A0A086MZF9)
  UDP-N-acetyl-alpha-D-muramate + NADP(+) = UDP-N-acetyl-3-O-(1-carboxyvinyl)-alpha-D-glucosamine + NADPH + H(+) [RHEA:12248]
Member: UDP-N-acetylmuramoyl-L-alanine--D-glutamate ligase (EC 6.3.2.9). Genes: murD (FM21_07685, A0A086N4B7)
  UDP-N-acetyl-alpha-D-muramoyl-L-alanine + D-glutamate + ATP = UDP-N-acetyl-alpha-D-muramoyl-L-alanyl-D-glutamate + ADP + phosphate + H(+) [RHEA:16429]
Member: UDP-N-acetylglucosamine 1-carboxyvinyltransferase (EC 2.5.1.7). Genes: murA (FM21_03665, A0A086N291)
  phosphoenolpyruvate + UDP-N-acetyl-alpha-D-glucosamine = UDP-N-acetyl-3-O-(1-carboxyvinyl)-alpha-D-glucosamine + phosphate [RHEA:18681]
Member: UDP-N-acetylmuramate--L-alanine ligase (EC 6.3.2.8). Genes: murC (FM21_19935, A0A086MW43)
  UDP-N-acetyl-alpha-D-muramate + L-alanine + ATP = UDP-N-acetyl-alpha-D-muramoyl-L-alanine + ADP + phosphate + H(+) [RHEA:23372]
Member: UDP-N-acetylmuramoyl-L-alanyl-D-glutamate--2,6-diaminopimelate ligase (EC 6.3.2.13). Genes: murE (FM21_07670, A0A086N4B4)
  UDP-N-acetyl-alpha-D-muramoyl-L-alanyl-D-glutamate + meso-2,6-diaminopimelate + ATP = UDP-N-acetyl-alpha-D-muramoyl-L-alanyl-gamma-D-glutamyl-meso-2,6-diaminopimelate + ADP + phosphate + H(+) [RHEA:23676]
Member: UDP-N-acetylmuramoyl-tripeptide--D-alanyl-D-alanine ligase (EC 6.3.2.10). Genes: murF (FM21_07675, A0A086N4B5)
  D-alanyl-D-alanine + UDP-N-acetyl-alpha-D-muramoyl-L-alanyl-gamma-D-glutamyl-meso-2,6-diaminopimelate + ATP = UDP-N-acetyl-alpha-D-muramoyl-L-alanyl-gamma-D-glutamyl-meso-2,6-diaminopimeloyl-D-alanyl-D-alanine + ADP + phosphate + H(+) [RHEA:28374]
Member: phospho-N-acetylmuramoyl-pentapeptide-transferase (EC 2.7.8.13). Genes: mraY (FM21_07680, A0A086N4B6)
  UDP-N-acetyl-alpha-D-muramoyl-L-alanyl-gamma-D-glutamyl-meso-2,6-diaminopimeloyl-D-alanyl-D-alanine + di-trans,octa-cis-undecaprenyl phosphate = di-trans,octa-cis-undecaprenyl diphospho-N-acetyl-alpha-D-muramoyl-L-alanyl-D-glutamyl-meso-2,6-diaminopimeloyl-D-alanyl-D-alanine + UMP [RHEA:28386]
Member: undecaprenyldiphospho-muramoylpentapeptide beta-N-acetylglucosaminyltransferase (EC 2.4.1.227). Genes: murG (FM21_07695, A0A086N4B9)
  di-trans,octa-cis-undecaprenyl diphospho-N-acetyl-alpha-D-muramoyl-L-alanyl-D-glutamyl-meso-2,6-diaminopimeloyl-D-alanyl-D-alanine + UDP-N-acetyl-alpha-D-glucosamine = di-trans,octa-cis-undecaprenyl diphospho-[N-acetyl-alpha-D-glucosaminyl-(1->4)]-N-acetyl-alpha-D-muramoyl-L-alanyl-D-glutamyl-meso-2,6-diaminopimeloyl-D-alanyl-D-alanine + UDP + H(+) [RHEA:31227]
Member: lipid II isoglutaminyl synthase (glutamine-hydrolyzing) (EC 6.3.5.13); glutaminase (EC 3.5.1.2). Genes: gatD (FM21_12020, A0A086N6K5)
  beta-D-GlcNAc-(1->4)-Mur2Ac(oyl-L-Ala-gamma-D-Glu-L-Lys-D-Ala-D-Ala)-di-trans,octa-cis-undecaprenyl diphosphate + L-glutamine + ATP + H2O = beta-D-GlcNAc-(1->4)-Mur2Ac(oyl-L-Ala-D-isoglutaminyl-L-Lys-D-Ala-D-Ala)-di-trans,octa-cis-undecaprenyl diphosphate + L-glutamate + ADP + phosphate + H(+) [RHEA:57928]
  L-glutamine + H2O = L-glutamate + NH4(+) [RHEA:15889]
Member: lipid II isoglutaminyl synthase (glutamine-hydrolyzing) (EC 6.3.5.13). Genes: murT (FM21_12025, A0A086N6K6)
  beta-D-GlcNAc-(1->4)-Mur2Ac(oyl-L-Ala-gamma-D-Glu-L-Lys-D-Ala-D-Ala)-di-trans,octa-cis-undecaprenyl diphosphate + L-glutamine + ATP + H2O = beta-D-GlcNAc-(1->4)-Mur2Ac(oyl-L-Ala-D-isoglutaminyl-L-Lys-D-Ala-D-Ala)-di-trans,octa-cis-undecaprenyl diphosphate + L-glutamate + ADP + phosphate + H(+) [RHEA:57928]
  beta-D-GlcNAc-(1->4)-Mur2Ac(oyl-L-Ala-gamma-D-Glu-L-Lys-D-Ala-D-Ala)-di-trans,octa-cis-undecaprenyl diphosphate + ATP = beta-D-GlcNAc-(1->4)-Mur2Ac(oyl-L-Ala-gamma-D-O-P-Glu-L-Lys-D-Ala-D-Ala)-di-trans,octa-cis-undecaprenyl diphosphate + ADP [RHEA:59488]
  beta-D-GlcNAc-(1->4)-Mur2Ac(oyl-L-Ala-gamma-D-O-P-Glu-L-Lys-D-Ala-D-Ala)-di-trans,octa-cis-undecaprenyl diphosphate + NH4(+) = beta-D-GlcNAc-(1->4)-Mur2Ac(oyl-L-Ala-D-isoglutaminyl-L-Lys-D-Ala-D-Ala)-di-trans,octa-cis-undecaprenyl diphosphate + phosphate + H(+) [RHEA:57932]
Other members. Genes: FM21_22655 (A0A086MXH9), FM21_22660 (A0A086MXI0), FM21_24855 (A0A086MYN9), FM21_25190 (A0A086MYV4), FM21_02535 (A0A086N1M7), FM21_07340 (A0A086N449)
